A KEGG organism pathway
Organism: Hymenobacter swuensis (Prokaryotes > Bacteria > Bacteroidota > Hymenobacter)
The steps and any description are KEGG's general ones. This genome's genes are matched to them by orthology.

[Genes]
- Hsw_3766: transcription-repair coupling factor [K03723; EC 5.6.2.4]
- Hsw_0129: excinuclease ABC subunit A [K03701]
- Hsw_0412: excinuclease ABC subunit A [K03701]
- Hsw_1358: excinuclease ABC subunit A [K03701]
- Hsw_3651: excinuclease ABC subunit B [K03702]
- Hsw_0277: UvrABC system protein C [K03703]
- Hsw_2609: DNA/RNA helicase [K03657; EC 5.6.2.4]
- Hsw_2837: hypothetical protein [K03657; EC 5.6.2.4]
- Hsw_PA0192: hypothetical protein [K03657; EC 5.6.2.4]
- Hsw_0228: DNA polymerase I [K02335; EC 2.7.7.7]
- Hsw_2010: DNA ligase, NAD-dependent [K01972; EC 6.5.1.2]

Name of this pathway: Nucleotide excision repair - Hymenobacter swuensis
KEGG pathway hsw03420
Class: Genetic Information Processing > Replication and repair
